MapMan bin: Lipid metabolism > galactolipid and sulfolipid biosynthesis > plastidial UDP-glucose pyrophosphorylase
Species: Secale cereale
Database: MapMan bin assignment (PLAZA 5.0)
Identifier: 5.3.5
Parent bin: Lipid metabolism > galactolipid and sulfolipid biosynthesis

Genes assigned to this bin (1):
- GWHGASIY003840
